Organism: Promineifilum breve (SeqCode). Proteins placed by automatic annotation (unreviewed entries).

Sub-pathway: (R)-pantoate from 3-methyl-2-oxobutanoate
Step 1 of 2: 3-methyl-2-oxobutanoate hydroxymethyltransferase (EC 2.1.2.11). Genes: panB (CFX0092_A0344, A0A160T178)
  (6R)-5,10-methylene-5,6,7,8-tetrahydrofolate + 3-methyl-2-oxobutanoate + H2O = 2-dehydropantoate + (6S)-5,6,7,8-tetrahydrofolate [RHEA:11824]
Step 2 of 2: 2-dehydropantoate 2-reductase (EC 1.1.1.169). Genes: CFX0092_A0345 (A0A160SY95)
  (R)-pantoate + NADP(+) = 2-dehydropantoate + NADPH + H(+) [RHEA:16233]

Sub-pathway: beta-alanine from L-aspartate
Step 1 of 1: aspartate 1-decarboxylase (EC 4.1.1.11). Genes: panD (CFX0092_A2668, A0A160T3F5)
  L-aspartate + H(+) = beta-alanine + CO2 [RHEA:19497]

Sub-pathway: (R)-pantothenate from (R)-pantoate and beta-alanine
Step 1 of 1: pantoate--beta-alanine ligase (AMP-forming) (EC 6.3.2.1). Genes: panC (CFX0092_A0346, A0A170PDW4)
  (R)-pantoate + beta-alanine + ATP = (R)-pantothenate + AMP + diphosphate + H(+) [RHEA:10912]

Pathway: (R)-pantothenate biosynthesis (cofactor biosynthesis) in Promineifilum breve (SeqCode).
